Alpha-ribazole biosynthesis in Niallia endozanthoxylica

Class: Nucleoside biosynthesis. Proteins placed by automatic annotation (unreviewed entries).

Sub-pathway: alpha-ribazole from 5,6-dimethylbenzimidazole
Step 1 of 2: nicotinate-nucleotide--dimethylbenzimidazole phosphoribosyltransferase (EC 2.4.2.21). Genes: cobT (F4V44_04110, A0A5J5I1J6)
  5,6-dimethylbenzimidazole + nicotinate beta-D-ribonucleotide = alpha-ribazole 5'-phosphate + nicotinate + H(+) [RHEA:11196]
